Organism: Campylorhamphus procurvoides. Proteins placed by automatic annotation (unreviewed entries).

Member: diphthine--ammonia ligase (EC 6.3.1.14). Genes: Dph6 (CAMPRO_R01443, A0A851MZH0)
  diphthine-[translation elongation factor 2] + NH4(+) + ATP = diphthamide-[translation elongation factor 2] + AMP + diphosphate + H(+) [RHEA:19753]
Member: 2-(3-amino-3-carboxypropyl)histidine synthase (EC 2.5.1.108). Genes: Dph1 (CAMPRO_R10155, A0A851MXW7)
  L-histidyl-[translation elongation factor 2] + S-adenosyl-L-methionine = 2-[(3S)-amino-3-carboxypropyl]-L-histidyl-[translation elongation factor 2] + S-methyl-5'-thioadenosine + H(+) [RHEA:36783]
Member: diphthine methyl ester synthase (EC 2.1.1.314). Genes: Dph5 (CAMPRO_R07546, A0A851N208)
  2-[(3S)-amino-3-carboxypropyl]-L-histidyl-[translation elongation factor 2] + 4 S-adenosyl-L-methionine = diphthine methyl ester-[translation elongation factor 2] + 4 S-adenosyl-L-homocysteine + 3 H(+) [RHEA:42652]
Other members. Genes: Dph2 (CAMPRO_R03178, A0A851M226)

Pathway: peptidyl-diphthamide biosynthesis (protein modification) in Campylorhamphus procurvoides.
